# Chloroalkane and chloroalkene degradation - Desulfuromonas sp. DDH964
KEGG pathway deu00625
Organism: Desulfuromonas sp. DDH964 (Prokaryotes > Bacteria > Thermodesulfobacteriota > Desulfuromonas)
Projected from a reference pathway through KEGG orthologs, so not all of it need apply to this organism.
Class: Metabolism > Xenobiotics biodegradation and metabolism

## Reactions
Chloroacetic acid => Glycolate. Chloroacetic acid + H2O <=> Glycolate + Hydrochloric acid (R05287, EC 3.8.1.2). Catalysed by 2-haloacid dehalogenase: DBW_2095.
trans-3-Chloro-2-propene-1-ol => trans-3-Chloroallyl aldehyde. trans-3-Chloro-2-propene-1-ol + NAD+ <=> trans-3-Chloroallyl aldehyde + NADH + H+ (R05233, EC 1.1.1.1). Catalysed by alcohol dehydrogenase, propanol-preferring: DBW_0860.
cis-3-Chloro-2-propene-1-ol => cis-3-Chloroallyl aldehyde. cis-3-Chloro-2-propene-1-ol + NAD+ <=> cis-3-Chloroallyl aldehyde + NADH + H+ (R05234, EC 1.1.1.1). Catalysed by alcohol dehydrogenase, propanol-preferring: DBW_0860.
Acetylene => Ethylene. Acetylene + Reduced ferredoxin + 2 H+ + ATP + H2O <=> Ethylene + Oxidized ferredoxin + ADP + Orthophosphate (R05496, EC 1.18.6.1). Catalysed by nitrogenase molybdenum-iron protein alpha chain: DBW_0103; nitrogenase iron protein NifH: DBW_0104; nitrogenase molybdenum-iron protein beta chain: DBW_0102.
